A KEGG organism pathway
Organism: Gilvimarinus sp. DA14 (Prokaryotes > Bacteria > other Gammaproteobacteria > Gilvimarinus)
Genes are placed on KEGG's reference pathway by orthology. The organism may not use every step.
Only part of this genome's gene assignments is listed here.

Reactions:
Formamide => Ammonia. Formamide + H2O <=> Formate + Ammonia (R00524, EC 3.5.1.49). Catalysed by formamidase: NHM04_16370.
3-Cyano-L-alanine => gamma-Glutamyl-beta-cyanoalanine. 3-Cyano-L-alanine + L-Glutamate <=> gamma-Glutamyl-beta-cyanoalanine + H2O (R03970, EC 2.3.2.2). Catalysed by gamma-glutamyltranspeptidase / glutathione hydrolase: ggt (NHM04_06045).
3-Aminopropiononitrile => gamma-Glutamyl-beta-aminopropiononitrile. 3-Aminopropiononitrile + L-Glutamate <=> gamma-Glutamyl-beta-aminopropiononitrile + H2O (R03971, EC 2.3.2.2). Catalysed by gamma-glutamyltranspeptidase / glutathione hydrolase: ggt.
Dhurrin => (S)-4-Hydroxymandelonitrile. Dhurrin + H2O <=> (S)-4-Hydroxymandelonitrile + beta-D-Glucose (R10035, EC 3.2.1.21). Catalysed by beta-glucosidase: NHM04_00480.
Glycine <=> L-Serine. 5,10-Methylenetetrahydrofolate + Glycine + H2O <=> Tetrahydrofolate + L-Serine (R00945, EC 2.1.2.1). Catalysed by glycine hydroxymethyltransferase: NHM04_08390.
Prunasin => Mandelonitrile. Prunasin + H2O <=> Mandelonitrile + D-Glucose (R02558, EC 3.2.1.21). Catalysed by beta-glucosidase: NHM04_00480.
Amygdalin => Prunasin. Prunasin + D-Glucose <=> Amygdalin + H2O (R02985, EC 3.2.1.21). Catalysed by beta-glucosidase: NHM04_00480.
Lotaustralin => (2R)-2-Hydroxy-2-methylbutanenitrile. Lotaustralin + H2O <=> (2R)-2-Hydroxy-2-methylbutanenitrile + beta-D-Glucose (R10039, EC 3.2.1.21). Catalysed by beta-glucosidase: NHM04_00480.
Linamarin => Acetone cyanohydrin. Linamarin + H2O <=> Acetone cyanohydrin + beta-D-Glucose (R10040, EC 3.2.1.21). Catalysed by beta-glucosidase: NHM04_00480.

The pathway described above: Cyanoamino acid metabolism - Gilvimarinus sp. DA14
KEGG pathway gil00460
Class: Metabolism > Metabolism of other amino acids
